MapMan bin: RNA biosynthesis > RNA polymerase II-dependent transcription > transcription initiation > TATA box-binding protein (TBP) regulation > NC2 regulator heterodimer > component alpha
Species: Triticum aestivum
Database: MapMan bin assignment (PLAZA 5.0)
Identifier: 15.3.3.6.1.1
Parent bin: RNA biosynthesis > RNA polymerase II-dependent transcription > transcription initiation > TATA box-binding protein (TBP) regulation > NC2 regulator heterodimer

Genes assigned to this bin (6):
- LOC123060786 (dr1-associated corepressor homolog)
- LOC123137895 (dr1-associated corepressor homolog)
- LOC123097335 (dr1-associated corepressor)
- TraesCS4B03G0434300
- LOC123182454 (dr1-associated corepressor homolog)
- TraesCS4A03G0381500
